A pathway in Rattus norvegicus.

Interactions (the order is not curated; it follows the arrows of the diagram):
1. Isoleucine <-> Ile-tRNA (catalysed by Iars1)
2. Isoleucine <-> oxo-methyl-valerate (catalysed by Bcat1; dashed line)
3. Ile-tRNA -> proteins
4. oxo-methyl-valerate -> Methylbutyryl-CoA (dashed line)
5. Methylbutyryl-CoA <-> Tiglyl-CoA (catalysed by Acadm; dashed line)
6. Tiglyl-CoA <-> Methyl-OH-butyryl-CoA (catalysed by Ehhadh; dashed line)
7. Methyl-OH-butyryl-CoA -> Methylacetoacetyl-CoA (catalysed by Hadh; dashed line)
8. Methylacetoacetyl-CoA -> Propionyl-CoA (catalysed by Acaa1a; dashed line)
9. Methylacetoacetyl-CoA -> Acetyl-CoA (catalysed by Hmgcl; dashed line)
10. Propionyl-CoA -> methylmalonyl-CoA (dashed line)
11. methylmalonyl-CoA <-> Succinyl-CoA (catalysed by Mmut; dashed line)
12. Acetyl-CoA -> [Fatty acid metabolism] (dashed line)
13. Acetyl-CoA -> Acetyl-CoA
14. valine <-> Val-tRNA (catalysed by Vars1)
15. valine <-> oxo-isovalerate (catalysed by Bcat1; dashed line)
16. Val-tRNA -> proteins
17. oxo-isovalerate -> isobutyryl-CoA (dashed line)
18. isobutyryl-CoA <-> methacrylyl-CoA (catalysed by Acadm; dashed line)
19. methacrylyl-CoA <-> OH-isobutyryl-CoA (catalysed by Ehhadh; dashed line)
20. OH-isobutyryl-CoA -> OH-isobutyrate (catalysed by Hibch; dashed line)
21. OH-isobutyrate <-> methylmalonate semialdehyde (catalysed by Hibadh; dashed line)
22. methylmalonate semialdehyde -> methylmalonyl-CoA (dashed line)
23. oxo-isocaproate -> Leucine (catalysed by Bcat1)
24. oxo-isocaproate -> Isovaleryl-CoA (dashed line)
25. Leucine <-> Leu-tRNA (catalysed by Lars2)
26. Leu-tRNA -> proteins
27. Isovaleryl-CoA <-> Methylcrotonyl-CoA (catalysed by Acadm; dashed line)
28. Methylcrotonyl-CoA <-> OH-isovaleryl-CoA (catalysed by Ehhadh; dashed line)
29. Methylcrotonyl-CoA <-> Methylglutaconyl-CoA (catalysed by Mccc1; dashed line)
30. Methylglutaconyl-CoA <-> OH-methylglutaryl-CoA (catalysed by Auh; dashed line)
31. OH-methylglutaryl-CoA -> B-OH-butyrate
32. OH-methylglutaryl-CoA -> Acetyl-CoA (catalysed by Hmgcl; dashed line)
33. OH-methylglutaryl-CoA <-> Acetyl-CoA (catalysed by Hmgcs2)
34. Serine <-> Glycine
35. Serine -> Cysteine
36. Serine -> Pyruvate (catalysed by Sds; dashed line)
37. Cysteine <-> mercaptopyruvate (dashed line)
38. Cysteine <-> Pyruvate (dashed line)
39. mercaptopyruvate -> Pyruvate (catalysed by Mpst; dashed line)
40. Pyruvate <-> Lactate (catalysed by LDHA)
41. Pyruvate <-> Oxaloacetate (catalysed by Pc)
42. Pyruvate -> Acetyl-CoA (catalysed by 2xPdha1l1:Pdhx complex; dashed line)
43. Lactate -> [glycolysis & gluconeogenesis] (dashed line)
44. [glycolysis & gluconeogenesis] -> Glucose (catalysed by AABR07052465.1; dashed line)
45. Oxaloacetate <-> Malate (catalysed by Mdh1)
46. Oxaloacetate is linked to Citrate (catalysed by Acly)
47. Malate is linked to Oxaloacetate (catalysed by Mdh2)
48. Citrate <-> Acetyl-CoA (catalysed by Cs; dashed line)
49. Citrate is linked to Aconitate (catalysed by Aco2)
50. Aconitate is linked to isocitrate (catalysed by Aco2)
51. isocitrate is linked to 2-oxo-glutarate (catalysed by Idh1)
52. 2-oxo-glutarate is linked to Succinyl-CoA (catalysed by (Dld, Dlst, Ogdh))
53. 2-oxo-glutarate <-> Glutamate (also taking part, side not shown in the drawing: Pyruvate, Alanine; catalysed by Gpt2)
54. Glutamate <-> 2-oxo-glutarate (also taking part, side not shown in the drawing: Aspartate, Oxaloacetate; catalysed by Glud1)
55. Glutamate -> glutamyl-cysteine (also taking part, side not shown in the drawing: Cysteine; catalysed by Gclm)
56. Glutamate <-> Glutamine (catalysed by Glul)
57. Glutamate -> Glu-tRNA (catalysed by Eprs (Eprs1))
58. Glutamate -> glutamyl-P (catalysed by Aldh18a1)
59. Glutamate <-> Histidine (catalysed by Hal, Ftcd; dashed line)
60. glutamyl-cysteine -> Red. Glutathione (also taking part, side not shown in the drawing: Glycine; catalysed by Gss)
61. Red. Glutathione -> R-S-glutathione (catalysed by Gst)
62. Red. Glutathione <-> Ox. glutathione (catalysed by Gsr)
63. Glutamine -> Glutamate (catalysed by Gls)
64. Glu-tRNA -> proteins
65. glutamyl-P <-> glutamate semialdehyde (catalysed by Aldh18a1)
66. glutamate semialdehyde <-> pyrroline carboxylate
67. pyrroline carboxylate <-> Proline (catalysed by Pycr1)
68. Proline -> pyrroline carboxylate (catalysed by Prodh1)
69. Proline -> hydroxy-proline (catalysed by P4ha2)
70. Histidine -> His-tRNA
71. Histidine -> Histamine (catalysed by Hdc; dashed line)
72. His-tRNA -> proteins
73. Histamine -> methylhistamine (catalysed by Hnmt; dashed line)
74. Histamine -> Imidazole acetaldehyde (catalysed by Psme3; dashed line)
75. Homocysteine <-> Methionine (catalysed by Bhmt)
76. Homocysteine -> Cystathionine (also taking part, side not shown in the drawing: Serine; catalysed by Cbs)
77. Methionine <-> Met-tRNA (catalysed by Mars2)
78. Met-tRNA -> proteins
79. Cystathionine <-> Oxobutyrate (also taking part, side not shown in the drawing: Cysteine; catalysed by Cth; dashed line)
80. Maoa -> Indoleacetaldehyde (dashed line)
81. Indoleacetaldehyde -> Indoleacetate (catalysed by Aldh7a1; dashed line)
82. Phenylalanine -> Phe-tRNA (catalysed by Farsb)
83. Phenylalanine <-> phenylpyruvate (catalysed by Tat)
84. Phenylalanine -> Tyrosine (catalysed by Tat)
85. Phe-tRNA -> proteins
86. Tyrosine -> Tyr-tRNA
87. Tyrosine -> dopa (catalysed by Th)
88. Tyrosine -> Thyroxine (catalysed by Tpo; dashed line)
89. Tyrosine -> OH-phenylpyruvate (catalysed by Tat)
90. Tyr-tRNA -> proteins
91. dopa -> Dopamine (catalysed by Ddc)
92. dopa -> Melanin
93. Dopamine -> Norepinephrine (catalysed by Dbh)
94. Norepinephrine -> Epinephrine (catalysed by Pnmt)
95. Norepinephrine -> vanillyl mandelate
96. Epinephrine -> vanillyl mandelate (catalysed by Maoa)
97. OH-phenylpyruvate -> homogentisate (dashed line)
98. homogentisate -> Pyruvate (dashed line)
99. homogentisate -> Fumarate (catalysed by Fah; dashed line)
100. Fumarate is linked to Succinate (catalysed by (Sdha, AP002884.2))
101. Fumarate is linked to Malate (catalysed by Fh)
102. Succinate is linked to Succinyl-CoA (catalysed by Suclg1)
103. Tryptophan -> Trp-tRNA (catalysed by Wars1)
104. Tryptophan -> N-Formylkynurenine (catalysed by Tdo2; dashed line)
105. Tryptophan <-> indole-pyruvate
106. Tryptophan -> Tryptamine (catalysed by Ddc; dashed line)
107. Tryptophan -> 5-OH-Trp (catalysed by Tph1; dashed line)
108. Trp-tRNA -> proteins
109. N-Formylkynurenine -> NADP (dashed line)
110. indole-pyruvate -> Indoleacetaldehyde (dashed line)
111. 5-OH-Trp -> Serotonin (catalysed by Ddc; dashed line)
112. Serotonin -> OH-indole acetaldehyde (catalysed by Maoa; dashed line)
113. OH-indole acetaldehyde -> OH-indoleacetate (catalysed by Aldh7a1; dashed line)
114. Threonine -> Oxobutyrate (catalysed by Sds)
115. Alanine <-> Pyruvate (catalysed by Gpt2)
116. Alanine -> Ala-tRNA
117. Alanine -> [glycolysis & gluconeogenesis] (dashed line)
118. Ala-tRNA -> proteins
119. P-enolpyruvate <-> Pyruvate (catalysed by PKM; dashed line)
120. P-enolpyruvate -> [glycolysis & gluconeogenesis]
121. P-enolpyruvate <-> Oxaloacetate (catalysed by Pck1)
122. Ppm1l stimulates 2xPdha1l1:Pdhx complex
123. Pdk4 -| 2xPdha1l1:Pdhx complex
124. Ethanol -> Acetyl-CoA (catalysed by (Aldh1a7, Acss1), (Adh5 (Adh4), ADH4, Adh6 (Adh1c), Adh7); dashed line)
125. [Fatty acid metabolism] <-> Acetyl-CoA (dashed line)
126. Arginino-succinate + Aspartate is linked to Citrulline (catalysed by Ass1)
127. Arginino-succinate is linked to Arginine + Fumarate (catalysed by Asl)
128. Citrulline is linked to Ornithine (also taking part, side not shown in the drawing: carbamoyl-P; catalysed by Otc)
129. Ornithine -> glutamate semialdehyde (catalysed by Oat)
130. Ornithine -> Putrescine (catalysed by Odc1)
131. Putrescine -> Spermidine (catalysed by Srm)
132. Spermidine -> Spermine (catalysed by AABR07054361.1 (Sms-ps2))
133. Arginine is linked to Arg-tRNA (catalysed by Rars1)
134. Arginine is linked to Ornithine + Guanidinoacetate + Urea (catalysed by (Arg1, Arg2))
135. Arg-tRNA -> proteins
136. Aspartate <-> Oxaloacetate (catalysed by (GOT2, Got1))
137. Aspartate <-> Asparagine (catalysed by Asns)
138. Aspartate -> Carbamoyl-aspartate (also taking part, side not shown in the drawing: carbamoyl-P; catalysed by Cad)
139. Carbamoyl-aspartate <-> Dihydro-orotate (catalysed by Cad)
140. Glutamine -> carbamoyl-P (also taking part, side not shown in the drawing: HCO3; catalysed by Cps1; dashed line)
141. Guanidinoacetate -> Guanidinoacetate P
142. Guanidinoacetate -> Creatine P

Genes and proteins (93): Gsr, Hdc, Cbs, Sms-ps2, Mdh1, PKM, Ass1, Psme3, Eprs1, Dld, Pck1, Glud1, Hmgcs2, Hnmt, Ddc, Acadm, Got2, Auh, Pdk4, Prodh1, Dlst, Fah, Ehhadh, Hal, Iars1, Aldh1a7, Hibch, Tat, Cad, Mars2, Bhmt, Bcat1, Acaa1a, Hibadh, Gpt2, P4ha2, Pdha1l1, Tpo, Gclm, Adh4, Oat, Ppm1l, Maoa, Th, Sds, Lars2, AABR07052465.1, Wars1, Ldha, Adh1c, Gls, Sdha, Farsb, Asns, Aldh7a1, Mpst, Suclg1, Hmgcl, Adh7, Pc, Pycr1, Ogdh, Asl, Gss, Fh, Cth, Tph1, Mmut, Arg1, Mdh2, Idh1, Pnmt, Dbh, Aco2, Glul, Rars1, Mccc1, Odc1, Ftcd, Aldh18a1, Got1, Cs, Acly, Vars1, Pdhx, Tdo2, Otc, AP002884.2, Acss1, Cps1, Srm, Hadh, Arg2

Metabolites: phenylpyruvate, vanillyl mandelate, OH-indole acetaldehyde, indole-pyruvate, dopa, OH-phenylpyruvate, Ethanol, Methionine, Indoleacetate, Aconitate, Oxaloacetate, Aspartate, Leucine, Urea, Fumarate, isocitrate, Citrate, methylhistamine, Dopamine, Cystathionine, Carbamoyl-aspartate, Histidine, Pyruvate, 5-OH-Trp, B-OH-butyrate, Glutamine, Glucose, Creatine P, Threonine, Glycine, Isoleucine, Arginine, Histamine, Melanin, Tyrosine, Ornithine, hydroxy-proline, mercaptopyruvate, Alanine, Asparagine, Homocysteine, Tryptamine, carbamoyl-P, Succinyl-CoA, Citrulline, Cysteine, Thyroxine, Spermidine, oxo-isocaproate, Serine, Spermine, Tryptophan, Oxobutyrate, P-enolpyruvate, Guanidinoacetate P, Lactate, OH-indoleacetate, methylmalonyl-CoA, Guanidinoacetate, Succinate, valine, Phenylalanine, oxo-methyl-valerate, oxo-isovalerate, Putrescine, methylmalonate semialdehyde, Serotonin, Dihydro-orotate, Glutamate, Malate, Proline, Indoleacetaldehyde, HCO3, NADP, Met-tRNA, Arginino-succinate, N-Formylkynurenine, Arg-tRNA, Ala-tRNA, Trp-tRNA, isobutyryl-CoA, Val-tRNA, Leu-tRNA, Ile-tRNA, Isovaleryl-CoA, Methylbutyryl-CoA, Acetyl-CoA, OH-methylglutaryl-CoA, methacrylyl-CoA, OH-isobutyrate, Tiglyl-CoA, OH-isovaleryl-CoA, Methylacetoacetyl-CoA, OH-isobutyryl-CoA, Methylcrotonyl-CoA, Methyl-OH-butyryl-CoA, Propionyl-CoA, Methylglutaconyl-CoA, His-tRNA, pyrroline carboxylate, Glu-tRNA, glutamate semialdehyde, glutamyl-P, Imidazole acetaldehyde, 2-oxo-glutarate, glutamyl-cysteine, Red. Glutathione, R-S-glutathione, Ox. glutathione, Phe-tRNA, homogentisate, Epinephrine, Norepinephrine, Tyr-tRNA

This is the pathway: Amino acid metabolism
Organism: Rattus norvegicus. WikiPathways WP3925.
This pathway was inferred from Mus musculus pathway "Amino Acid metabolism", WP662 revision 71177, with a 99.0% conversion rate.
Classified as: amino acid metabolic pathway

A complete overview of the metabolism of all 20 amino acids.

Proteins on this pathway have targeted assays available via the CPTAC Assay Portal.

Linked pathways: pyruvate metabolism; urea cycle; glutamate metabolism; TCA cycle; Fatty acid metabolism; glycolysis & gluconeogenesis
Diagram labels: Amino-acid metabolism; ketone bodies; branched chain amino-acids